# Protein biosynthesis > organelle machinery > mitochondrial ribosome > small ribosomal subunit proteome > component mtRPS4

Organism: Helianthus annuus
Source: MapMan bin assignment (PLAZA 5.0)

Genes assigned to this bin (4):
HanXRQChr10g0310901, HanXRQMTg0579381, HanXRQChr16g0504301, HanXRQChr10g0302361

Identifier: 17.7.1.2.3
Parent bin: Protein biosynthesis > organelle machinery > mitochondrial ribosome > small ribosomal subunit proteome
